A KEGG organism pathway
Organism: Candidatus Doolittlea endobia (Prokaryotes > Bacteria > Enterobacteria > Doolittlea)
Projected from a reference pathway through KEGG orthologs, so not all of it need apply to this organism.

## Reaction sequence 1 (genes listed for only part of it)
1. UDP-N-acetyl-alpha-D-glucosamine => UDP-3-O-(3-hydroxytetradecanoyl)-N-acetylglucosamine. (3R)-3-Hydroxytetradecanoyl-[acyl-carrier protein] + UDP-N-acetyl-alpha-D-glucosamine <=> Acyl-carrier protein + UDP-3-O-(3-hydroxytetradecanoyl)-N-acetylglucosamine (R04567, EC 2.3.1.129). Catalysed by UDP-N-acetylglucosamine acyltransferase: lpxA (MHIR_DE00701).
2. UDP-3-O-(3-hydroxytetradecanoyl)-N-acetylglucosamine => UDP-3-O-(3-hydroxytetradecanoyl)-D-glucosamine. UDP-3-O-(3-hydroxytetradecanoyl)-N-acetylglucosamine + H2O <=> UDP-3-O-(3-hydroxytetradecanoyl)-D-glucosamine + Acetate (R04587, EC 3.5.1.108). Catalysed by UDP-3-O-[3-hydroxymyristoyl] N-acetylglucosamine deacetylase: lpxC (MHIR_DE00124).
3. UDP-3-O-(3-hydroxytetradecanoyl)-D-glucosamine => UDP-2,3-bis(3-hydroxytetradecanoyl)glucosamine. UDP-3-O-(3-hydroxytetradecanoyl)-D-glucosamine + (3R)-3-Hydroxytetradecanoyl-[acyl-carrier protein] <=> UDP-2,3-bis(3-hydroxytetradecanoyl)glucosamine + Acyl-carrier protein (R04550, EC 2.3.1.191). Catalysed by UDP-3-O-[3-hydroxymyristoyl] glucosamine N-acyltransferase: lpxD (MHIR_DE00699).
4. UDP-2,3-bis(3-hydroxytetradecanoyl)glucosamine => Lipid X. UDP-2,3-bis(3-hydroxytetradecanoyl)glucosamine + H2O <=> UMP + Lipid X (R04549, EC 3.6.1.54). Catalysed by UDP-2,3-diacylglucosamine hydrolase: lpxH (MHIR_DE00620).
5. UDP-2,3-bis(3-hydroxytetradecanoyl)glucosamine + Lipid X => Lipid A disaccharide. UDP-2,3-bis(3-hydroxytetradecanoyl)glucosamine + Lipid X <=> UDP + Lipid A disaccharide (R04606, EC 2.4.1.182). Catalysed by lipid-A-disaccharide synthase: lpxB (MHIR_DE00702).
6. Lipid A disaccharide => 2,3,2'3'-Tetrakis(3-hydroxytetradecanoyl)-D-glucosaminyl-1,6-beta-D-glucosamine 1,4'-bisphosphate. ATP + Lipid A disaccharide <=> ADP + 2,3,2'3'-Tetrakis(3-hydroxytetradecanoyl)-D-glucosaminyl-1,6-beta-D-glucosamine 1,4'-bisphosphate (R04657, EC 2.7.1.130). Catalysed by tetraacyldisaccharide 4'-kinase: lpxK (MHIR_DE00314).
7. 2,3,2'3'-Tetrakis(3-hydroxytetradecanoyl)-D-glucosaminyl-1,6-beta-D-glucosamine 1,4'-bisphosphate => 3-Deoxy-D-manno-octulosonyl-lipid IV(A). 2,3,2'3'-Tetrakis(3-hydroxytetradecanoyl)-D-glucosaminyl-1,6-beta-D-glucosamine 1,4'-bisphosphate + CMP-3-deoxy-D-manno-octulosonate <=> 3-Deoxy-D-manno-octulosonyl-lipid IV(A) + CMP (R04658, EC 2.4.99.12). Catalysed by 3-deoxy-D-manno-octulosonic-acid transferase: waaA (MHIR_DE00601).
8. 3-Deoxy-D-manno-octulosonyl-lipid IV(A) => KDO2-lipid IVA. 3-Deoxy-D-manno-octulosonyl-lipid IV(A) + CMP-3-deoxy-D-manno-octulosonate <=> KDO2-lipid IVA + CMP (R05074, EC 2.4.99.13). Catalysed by 3-deoxy-D-manno-octulosonic-acid transferase: waaA.
9. KDO2-lipid IVA => Lauroyl-KDO2-lipid IV(A). Dodecanoyl-[acyl-carrier protein] + KDO2-lipid IVA <=> Lauroyl-KDO2-lipid IV(A) + Acyl-carrier protein (R05146, EC 2.3.1.241). Catalysed by Kdo2-lipid IVA lauroyltransferase/acyltransferase: htrB (MHIR_DE00602).
10. Lauroyl-KDO2-lipid IV(A) => KDO2-lipid A. Reaction R05075. No gene is listed for this step.

## Further reactions
D-Arabinose 5-phosphate => 3-Deoxy-D-manno-octulosonate 8-phosphate. 3-Deoxy-D-manno-octulosonate 8-phosphate + Orthophosphate <=> Phosphoenolpyruvate + D-Arabinose 5-phosphate + H2O (R03254, EC 2.5.1.55). Catalysed by 2-dehydro-3-deoxyphosphooctonate aldolase (KDO 8-P synthase): kdsA (MHIR_DE00420).
3-Deoxy-D-manno-octulosonate => CMP-3-deoxy-D-manno-octulosonate. CTP + 3-Deoxy-D-manno-octulosonate <=> Diphosphate + CMP-3-deoxy-D-manno-octulosonate (R03351, EC 2.7.7.38). Catalysed by 3-deoxy-manno-octulosonate cytidylyltransferase (CMP-KDO synthetase): kdsB (MHIR_DE00483).
Octadecanoyl-[acyl-carrier protein] + H. pylori KDO2-lipid IVA <=> Stearoyl-KDO2-lipid IVA + Acyl-carrier protein (R12193, EC 2.3.1.-). Catalysed by Kdo2-lipid IVA lauroyltransferase/acyltransferase: htrB.
D-Arabinose 5-phosphate <=> D-Ribulose 5-phosphate (R01530, EC 5.3.1.13). Catalysed by arabinose-5-phosphate isomerase: kdsD (MHIR_DE00018).
3-Deoxy-D-manno-octulosonyl-lipid IV(A) + CMP-3-deoxy-D-manno-octulosonate <=> Di[3-deoxy-D-manno-octulosonyl]-lipid IV(A) + CMP (R06285, EC 2.4.99.13). Catalysed by 3-deoxy-D-manno-octulosonic-acid transferase: waaA.

Name of this pathway: Lipopolysaccharide biosynthesis - Candidatus Doolittlea endobia
KEGG pathway den00540
Class: Metabolism > Glycan biosynthesis and metabolism
